UDP-alpha-D-xylose biosynthesis in Amanita thiersii Skay4041

Class: Nucleotide-sugar biosynthesis. Proteins placed by automatic annotation (unreviewed entries).

Sub-pathway: UDP-alpha-D-xylose from UDP-alpha-D-glucuronate
Step 1 of 1: UDP-glucuronate decarboxylase (EC 4.1.1.35). Genes: AMATHDRAFT_74054 (A0A2A9NW63)
  UDP-alpha-D-glucuronate + H(+) = UDP-alpha-D-xylose + CO2 [RHEA:23916]
